Pathway: Aminoacyl-tRNA biosynthesis - Orrella dioscoreae
KEGG pathway odi00970
Organism: Orrella dioscoreae (Prokaryotes > Bacteria > Betaproteobacteria > Orrella)
Genes are placed on KEGG's reference pathway by orthology. The organism may not use every step.
Class: Genetic Information Processing > Translation

Reactions:
- L-Tyrosine => L-Tyrosyl-tRNA(Tyr). ATP + L-Tyrosine + tRNA(Tyr) <=> AMP + Diphosphate + L-Tyrosyl-tRNA(Tyr) (R02918, EC 6.1.1.1). Catalysed by tyrosyl-tRNA synthetase: ODI_R0713.
- L-Alanine => L-Alanyl-tRNA. ATP + L-Alanine + tRNA(Ala) <=> AMP + Diphosphate + L-Alanyl-tRNA (R03038, EC 6.1.1.7). Catalysed by alanyl-tRNA synthetase: ODI_R1938.
- L-Arginine => L-Arginyl-tRNA(Arg). ATP + L-Arginine + tRNA(Arg) <=> AMP + Diphosphate + L-Arginyl-tRNA(Arg) (R03646, EC 6.1.1.19). Catalysed by arginyl-tRNA synthetase: ODI_R0222.
- L-Asparaginyl-tRNA(Asn) => L-Aspartyl-tRNA(Asn). L-Asparaginyl-tRNA(Asn) + L-Glutamate + Orthophosphate + ADP <=> L-Aspartyl-tRNA(Asn) + L-Glutamine + ATP + H2O (R04212, EC 6.3.5.6). Catalysed by aspartyl-tRNA(Asn)/glutamyl-tRNA(Gln) amidotransferase subunit A: ODI_R2108, ODI_R3141; aspartyl-tRNA(Asn)/glutamyl-tRNA(Gln) amidotransferase subunit B: ODI_R4069; aspartyl-tRNA(Asn)/glutamyl-tRNA(Gln) amidotransferase subunit C: ODI_R4067.
- L-Cysteine => L-Cysteinyl-tRNA(Cys). ATP + L-Cysteine + tRNA(Cys) <=> AMP + Diphosphate + L-Cysteinyl-tRNA(Cys) (R03650, EC 6.1.1.16). Catalysed by cysteinyl-tRNA synthetase: ODI_R3056.
- L-Glutamine => Glutaminyl-tRNA. ATP + L-Glutamine + tRNA(Gln) <=> AMP + Diphosphate + Glutaminyl-tRNA (R03652, EC 6.1.1.18). Catalysed by glutaminyl-tRNA synthetase: ODI_R3250.
- Glutaminyl-tRNA => L-Glutamyl-tRNA(Gln). Glutaminyl-tRNA + L-Glutamate + Orthophosphate + ADP <=> L-Glutamyl-tRNA(Gln) + L-Glutamine + ATP + H2O (R03905, EC 6.3.5.7). Catalysed by aspartyl-tRNA(Asn)/glutamyl-tRNA(Gln) amidotransferase subunit A: ODI_R2108, ODI_R3141; aspartyl-tRNA(Asn)/glutamyl-tRNA(Gln) amidotransferase subunit B: ODI_R4069; aspartyl-tRNA(Asn)/glutamyl-tRNA(Gln) amidotransferase subunit C: ODI_R4067.
- Glycine => Glycyl-tRNA(Gly). ATP + Glycine + tRNA(Gly) <=> AMP + Diphosphate + Glycyl-tRNA(Gly) (R03654, EC 6.1.1.14). Catalysed by glycyl-tRNA synthetase alpha chain: ODI_R1049; glycyl-tRNA synthetase beta chain: ODI_R1048.
- L-Histidine => L-Histidyl-tRNA(His). ATP + L-Histidine + tRNA(His) <=> AMP + Diphosphate + L-Histidyl-tRNA(His) (R03655, EC 6.1.1.21). Catalysed by histidyl-tRNA synthetase: ODI_R1951.
- L-Isoleucine => L-Isoleucyl-tRNA(Ile). ATP + L-Isoleucine + tRNA(Ile) <=> AMP + Diphosphate + L-Isoleucyl-tRNA(Ile) (R03656, EC 6.1.1.5). Catalysed by isoleucyl-tRNA synthetase: ODI_R1808.
- L-Leucine => L-Leucyl-tRNA. ATP + L-Leucine + tRNA(Leu) <=> AMP + Diphosphate + L-Leucyl-tRNA (R03657, EC 6.1.1.4). Catalysed by leucyl-tRNA synthetase: ODI_R2834.
- L-Lysine => L-Lysyl-tRNA. ATP + L-Lysine + tRNA(Lys) <=> AMP + Diphosphate + L-Lysyl-tRNA (R03658, EC 6.1.1.6). Catalysed by lysyl-tRNA synthetase, class II: ODI_R1897.
- L-Methionine => L-Methionyl-tRNA. ATP + L-Methionine + tRNA(Met) <=> AMP + Diphosphate + L-Methionyl-tRNA (R03659, EC 6.1.1.10). Catalysed by methionyl-tRNA synthetase: ODI_R3810.
- L-Methionyl-tRNA + 10-Formyltetrahydrofolate <=> Tetrahydrofolate + N-Formylmethionyl-tRNA (R03940, EC 2.1.2.9). Catalysed by methionyl-tRNA formyltransferase: ODI_R0443.
- L-Phenylalanine => L-Phenylalanyl-tRNA(Phe). ATP + L-Phenylalanine + tRNA(Phe) <=> AMP + Diphosphate + L-Phenylalanyl-tRNA(Phe) (R03660, EC 6.1.1.20). Catalysed by phenylalanyl-tRNA synthetase alpha chain: ODI_R2548; phenylalanyl-tRNA synthetase beta chain: ODI_R2547.
- L-Proline => L-Prolyl-tRNA(Pro). ATP + L-Proline + tRNA(Pro) <=> AMP + Diphosphate + L-Prolyl-tRNA(Pro) (R03661, EC 6.1.1.15). Catalysed by prolyl-tRNA synthetase: ODI_R0906.
- L-Serine => L-Seryl-tRNA(Ser). ATP + L-Serine + tRNA(Ser) <=> AMP + Diphosphate + L-Seryl-tRNA(Ser) (R03662, EC 6.1.1.11). Catalysed by seryl-tRNA synthetase: ODI_R1155.
- L-Threonine => L-Threonyl-tRNA(Thr). ATP + L-Threonine + tRNA(Thr) <=> AMP + Diphosphate + L-Threonyl-tRNA(Thr) (R03663, EC 6.1.1.3). Catalysed by threonyl-tRNA synthetase: ODI_R2578.
- L-Tryptophan => L-Tryptophanyl-tRNA(Trp). ATP + L-Tryptophan + tRNA(Trp) <=> AMP + Diphosphate + L-Tryptophanyl-tRNA(Trp) (R03664, EC 6.1.1.2). Catalysed by tryptophanyl-tRNA synthetase: ODI_R2869.
- L-Valine => L-Valyl-tRNA(Val). ATP + L-Valine + tRNA(Val) <=> AMP + Diphosphate + L-Valyl-tRNA(Val) (R03665, EC 6.1.1.9). Catalysed by valyl-tRNA synthetase: ODI_R1946.
- L-Aspartate => L-Aspartyl-tRNA(Asp). tRNA(Asp) + L-Aspartate + ATP <=> L-Aspartyl-tRNA(Asp) + Diphosphate + AMP (R05577, EC 6.1.1.12). Catalysed by aspartyl-tRNA synthetase: ODI_R4346.
- L-Glutamate => L-Glutamyl-tRNA(Glu). tRNA(Glu) + L-Glutamate + ATP <=> L-Glutamyl-tRNA(Glu) + Diphosphate + AMP (R05578, EC 6.1.1.17). Catalysed by glutamyl-tRNA synthetase: ODI_R0700.
- L-Serine => L-Seryl-tRNA(Sec). ATP + L-Serine + tRNA(Sec) <=> AMP + Diphosphate + L-Seryl-tRNA(Sec) (R08218, EC 6.1.1.11). Catalysed by seryl-tRNA synthetase: ODI_R1155.

Other genes on the map:
- ODI_R3231: tRNA-Arg [K14219]
- ODI_R1559: tRNA Asn [K14220]
- ODI_R3361: tRNA Asp [K14221]
- ODI_R1098: tRNA Cys [K14222]
- ODI_R3745: tRNA Gln [K14223]
- ODI_R3360: tRNA Glu [K14224]
- ODI_R3100: tRNA His [K14226]
- ODI_R4153: tRNA Phe [K14231]
- ODI_R0139: tRNA Trp [K14235]
- ODI_R0143: tRNA Tyr [K14236]
